Protein modification > phosphorylation > TKL protein kinase superfamily > URK kinase families > protein kinase (URK-3)
Tripterygium wilfordii, MapMan bin assignment (PLAZA 5.0)

Identifier: 18.4.1.29.3
Parent bin: Protein modification > phosphorylation > TKL protein kinase superfamily > URK kinase families

Genes assigned to this bin (1):
- TWI14G0275
